Pathway: Xylene degradation - Streptomyces cyaneogriseus
KEGG pathway scw00622
Organism: Streptomyces cyaneogriseus (Prokaryotes > Bacteria > Actinomycetota > Streptomyces)
Projected from a reference pathway through KEGG orthologs, so not all of it need apply to this organism.
Class: Metabolism > Xenobiotics biodegradation and metabolism

[Reactions]
  p-Tolualdehyde => Toluate. p-Tolualdehyde + NADP+ + H2O <=> Toluate + NADPH + H+ (R05289, EC 1.2.1.28). Catalysed by benzaldehyde dehydrogenase (NAD): TU94_01300.
  2-Methylbenzaldehyde => o-Toluate. 2-Methylbenzaldehyde + NADP+ + H2O <=> o-Toluate + NADPH + H+ (R05663, EC 1.2.1.28). Catalysed by benzaldehyde dehydrogenase (NAD): TU94_01300.
  3-Methylbenzaldehyde => m-Methylbenzoate. 3-Methylbenzaldehyde + NADP+ + H2O <=> m-Methylbenzoate + NADPH + H+ (R05664, EC 1.2.1.28). Catalysed by benzaldehyde dehydrogenase (NAD): TU94_01300.
  4-Hydroxy-2-oxopentanoate => Pyruvate + Acetaldehyde. Acetaldehyde + Pyruvate <=> 4-Hydroxy-2-oxopentanoate (R00750, EC 4.1.3.39). Catalysed by 4-hydroxy 2-oxovalerate aldolase: TU94_05480.
  4-Methylcatechol => 2-Hydroxy-5-methyl-cis,cis-muconic semialdehyde. 4-Methylcatechol + Oxygen <=> 2-Hydroxy-5-methyl-cis,cis-muconic semialdehyde (R05295, EC 1.13.11.2). Catalysed by catechol 2,3-dioxygenase: TU94_29785.
  2,3-Dihydroxytoluene => 2-Hydroxy-6-keto-2,4-heptadienoate. 2,3-Dihydroxytoluene + Oxygen <=> 2-Hydroxy-6-keto-2,4-heptadienoate (R04089, EC 1.13.11.2). Catalysed by catechol 2,3-dioxygenase: TU94_29785.
